ecModel_batch_improved (Yeast-Species-GEMs, ec_Dekkera_bruxellensis_GEM): 2-Oxocarboxylic acid metabolism
Organism: Brettanomyces bruxellensis
115 reactions and 32 genes.

1. homocitrate synthase (r_0543), EC 2.3.3.14
   2-oxoglutarate + acetyl-CoA + H2O -> coenzyme A + H+ + homocitrate  (nucleus)
   Genes: A0A3F2XX03_DEKBR or A0A3F2Y8A6_DEKBR

2. 2-oxo-4-methyl-3-carboxypentanoate decarboxylation (No1) (r_0030No1)
   (2S)-2-isopropyl-3-oxosuccinate [mitochondrion] + H+ [mitochondrion] + 2.2474e-07 prot_A0A3F2Y400 [cytoplasm] -> 4-methyl-2-oxopentanoate [mitochondrion] + carbon dioxide [mitochondrion]
   Genes: A0A3F2Y400_DEKBR

3. leucine transaminase (reversible) (No1) (r_0700_REVNo1)
   4-methyl-2-oxopentanoate [mitochondrion] + L-glutamate [mitochondrion] + 2.584e-07 prot_A0A3F2Y400 [cytoplasm] -> 2-oxoglutarate [mitochondrion] + L-leucine [mitochondrion]
   Genes: A0A3F2Y400_DEKBR

4. L-alanine transaminase (r_0674), EC 2.6.1.2
   2-oxoglutarate + L-alanine -> L-glutamate + pyruvate  (mitochondrion)
   Genes: A0A3F2Y8C3_DEKBR

5. acteylornithine transaminase (r_0118), EC 2.6.1.11
   2-acetamido-5-oxopentanoate + L-glutamate -> 2-oxoglutarate + N(2)-acetyl-L-ornithine  (mitochondrion)
   Genes: A0A3F2Y696_DEKBR

6. homocitrate synthase (r_1838), EC 2.3.3.14
   2-oxoglutarate + acetyl-CoA + H2O -> coenzyme A + H+ + homocitrate  (mitochondrion)
   Genes: A0A3F2XX03_DEKBR or A0A3F2Y8A6_DEKBR

7. 2-methylcitrate dehydratase (arm) (arm_r_0027)
   homocitrate -> pmet_r_0027  (mitochondrion)
   Genes: A0A3F2Y083_DEKBR or A0A3F2Y9C9_DEKBR

8. 2-methylcitrate dehydratase (No1) (r_0027No1)
   pmet_r_0027 [mitochondrion] + 0.00011111 prot_A0A3F2Y083 [cytoplasm] -> but-1-ene-1,2,4-tricarboxylic acid [mitochondrion] + H2O [mitochondrion]
   Genes: A0A3F2Y083_DEKBR

9. homoacontinate hydratase (arm) (arm_r_0542)
   but-1-ene-1,2,4-tricarboxylic acid + H2O -> pmet_r_0542  (mitochondrion)
   Genes: A0A3F2Y5B3_DEKBR or A0A3F2Y083_DEKBR or A0A3F2XZP1_DEKBR or A0A3F2Y9C9_DEKBR

10. homoacontinate hydratase (No1) (r_0542No1)
   0.00037037 prot_A0A3F2Y5B3 [cytoplasm] + pmet_r_0542 [mitochondrion] -> homoisocitrate [mitochondrion]
   Genes: A0A3F2Y5B3_DEKBR

11. homoisocitrate dehydrogenase (r_0545), EC 1.1.1.87
   homoisocitrate + NAD -> 2-oxoadipic acid + carbon dioxide + H+ + NADH  (mitochondrion)
   Genes: A0A3F2XZK5_DEKBR

12. homoacontinate hydratase (reversible) (arm) (arm_r_0542_REV)
   homoisocitrate -> pmet_r_0542_REV  (mitochondrion)
   Genes: A0A3F2Y5B3_DEKBR or A0A3F2Y083_DEKBR or A0A3F2XZP1_DEKBR or A0A3F2Y9C9_DEKBR

13. homoacontinate hydratase (reversible) (No1) (r_0542_REVNo1)
   6.3131e-11 prot_A0A3F2Y5B3 [cytoplasm] + pmet_r_0542_REV [mitochondrion] -> but-1-ene-1,2,4-tricarboxylic acid [mitochondrion] + H2O [mitochondrion]
   Genes: A0A3F2Y5B3_DEKBR

14. 2-methylcitrate dehydratase (reversible) (arm) (arm_r_0027_REV)
   but-1-ene-1,2,4-tricarboxylic acid + H2O -> pmet_r_0027_REV  (mitochondrion)
   Genes: A0A3F2Y083_DEKBR or A0A3F2Y9C9_DEKBR

15. 2-methylcitrate dehydratase (reversible) (No1) (r_0027_REVNo1)
   0.00011111 prot_A0A3F2Y083 [cytoplasm] + pmet_r_0027_REV [mitochondrion] -> homocitrate [mitochondrion]
   Genes: A0A3F2Y083_DEKBR

16. 2-methylcitrate dehydratase (reversible) (No2) (r_0027_REVNo2)
   0.00011111 prot_A0A3F2Y9C9 [cytoplasm] + pmet_r_0027_REV [mitochondrion] -> homocitrate [mitochondrion]
   Genes: A0A3F2Y9C9_DEKBR

17. homoacontinate hydratase (reversible) (No2) (r_0542_REVNo2)
   6.3131e-11 prot_A0A3F2Y083 [cytoplasm] + pmet_r_0542_REV [mitochondrion] -> but-1-ene-1,2,4-tricarboxylic acid [mitochondrion] + H2O [mitochondrion]
   Genes: A0A3F2Y083_DEKBR

18. homoacontinate hydratase (reversible) (No3) (r_0542_REVNo3)
   6.3131e-11 prot_A0A3F2XZP1 [cytoplasm] + pmet_r_0542_REV [mitochondrion] -> but-1-ene-1,2,4-tricarboxylic acid [mitochondrion] + H2O [mitochondrion]
   Genes: A0A3F2XZP1_DEKBR

19. homoacontinate hydratase (reversible) (No4) (r_0542_REVNo4)
   0.00011111 prot_A0A3F2Y9C9 [cytoplasm] + pmet_r_0542_REV [mitochondrion] -> but-1-ene-1,2,4-tricarboxylic acid [mitochondrion] + H2O [mitochondrion]
   Genes: A0A3F2Y9C9_DEKBR

20. homoacontinate hydratase (No2) (r_0542No2)
   0.00011111 prot_A0A3F2Y083 [cytoplasm] + pmet_r_0542 [mitochondrion] -> homoisocitrate [mitochondrion]
   Genes: A0A3F2Y083_DEKBR

21. homoacontinate hydratase (No3) (r_0542No3)
   0.00011111 prot_A0A3F2XZP1 [cytoplasm] + pmet_r_0542 [mitochondrion] -> homoisocitrate [mitochondrion]
   Genes: A0A3F2XZP1_DEKBR

22. homoacontinate hydratase (No4) (r_0542No4)
   0.00011111 prot_A0A3F2Y9C9 [cytoplasm] + pmet_r_0542 [mitochondrion] -> homoisocitrate [mitochondrion]
   Genes: A0A3F2Y9C9_DEKBR

23. 2-methylcitrate dehydratase (No2) (r_0027No2)
   pmet_r_0027 [mitochondrion] + 0.00011111 prot_A0A3F2Y9C9 [cytoplasm] -> but-1-ene-1,2,4-tricarboxylic acid [mitochondrion] + H2O [mitochondrion]
   Genes: A0A3F2Y9C9_DEKBR

24. isoleucine transaminase (No1) (r_0664No1)
   2-oxoglutarate [mitochondrion] + L-isoleucine [mitochondrion] + 2.584e-07 prot_A0A3F2Y400 [cytoplasm] -> (S)-3-methyl-2-oxopentanoate [mitochondrion] + L-glutamate [mitochondrion]
   Genes: A0A3F2Y400_DEKBR

25. isoleucine transaminase (reversible) (No1) (r_0664_REVNo1)
   (S)-3-methyl-2-oxopentanoate [mitochondrion] + L-glutamate [mitochondrion] + 2.584e-07 prot_A0A3F2Y400 [cytoplasm] -> 2-oxoglutarate [mitochondrion] + L-isoleucine [mitochondrion]
   Genes: A0A3F2Y400_DEKBR

26. L-erythro-4-hydroxyglutamate:2-oxoglutarate aminotransferase (No1) (r_0682No1)
   2-oxoglutarate [mitochondrion] + erythro-4-hydroxy-L-glutamic acid [mitochondrion] + 8.6266e-07 prot_A0A3F2XY64 [cytoplasm] -> 4-hydroxy-2-oxoglutarate [mitochondrion] + L-glutamate [mitochondrion]
   Genes: A0A3F2XY64_DEKBR

27. L-alanine transaminase (reversible) (r_0674_REV), EC 2.6.1.2
   L-glutamate + pyruvate -> 2-oxoglutarate + L-alanine  (mitochondrion)
   Genes: A0A3F2Y8C3_DEKBR

28. leucine transaminase (No1) (r_0700No1)
   2-oxoglutarate [mitochondrion] + L-leucine [mitochondrion] + 3.0933e-07 prot_A0A3F2Y400 [cytoplasm] -> 4-methyl-2-oxopentanoate [mitochondrion] + L-glutamate [mitochondrion]
   Genes: A0A3F2Y400_DEKBR

29. aspartate transaminase (No1) (r_0217No1)
   L-glutamate [mitochondrion] + oxaloacetate [mitochondrion] + 4.1459e-07 prot_A0A3F2XY64 [cytoplasm] -> 2-oxoglutarate [mitochondrion] + L-aspartate [mitochondrion]
   Genes: A0A3F2XY64_DEKBR

30. valine transaminase, mitochondiral (No1) (r_1088No1)
   2-oxoglutarate [mitochondrion] + L-valine [mitochondrion] + 2.2474e-07 prot_A0A3F2Y400 [cytoplasm] -> 3-methyl-2-oxobutanoate [mitochondrion] + L-glutamate [mitochondrion]
   Genes: A0A3F2Y400_DEKBR

31. 2-isopropylmalate synthase (r_0025), EC 2.3.3.13
   3-methyl-2-oxobutanoate + acetyl-CoA + H2O -> 2-isopropylmalate + coenzyme A + H+  (mitochondrion)
   Genes: A0A3F2Y4B0_DEKBR or A0A3F2Y743_DEKBR

32. valine transaminase, mitochondiral (reversible) (No1) (r_1088_REVNo1)
   3-methyl-2-oxobutanoate [mitochondrion] + L-glutamate [mitochondrion] + 2.584e-07 prot_A0A3F2Y400 [cytoplasm] -> 2-oxoglutarate [mitochondrion] + L-valine [mitochondrion]
   Genes: A0A3F2Y400_DEKBR

33. N-acteylglutamate synthase (No1) (r_0761No1)
   acetyl-CoA [mitochondrion] + L-glutamate [mitochondrion] + 0.0012626 prot_A0A3F2Y298 [cytoplasm] -> coenzyme A [mitochondrion] + H+ [mitochondrion] + N-acetyl-L-glutamate [mitochondrion]
   Genes: A0A3F2Y298_DEKBR

34. acetylglutamate kinase (r_0115), EC 1.2.1.38, 2.7.2.8
   ATP + N-acetyl-L-glutamate -> ADP + N-acetyl-L-gamma-glutamyl phosphate  (mitochondrion)
   Genes: Dekkera_bruxellensis@Seq_1919

35. N-acetyl-g-glutamyl-phosphate reductase (r_0759), EC 1.2.1.38, 2.7.2.8
   H+ + N-acetyl-L-gamma-glutamyl phosphate + NADPH -> 2-acetamido-5-oxopentanoate + NADP(+) + phosphate  (mitochondrion)
   Genes: Dekkera_bruxellensis@Seq_1919

36. isocitrate dehydrogenase (arm) (arm_r_2131)
   isocitrate + NADP(+) -> pmet_r_2131  (mitochondrion)
   Genes: A0A3F2Y9Z0_DEKBR or A0A3F2Y1S0_DEKBR

37. isocitrate dehydrogenase (No1) (r_2131No1)
   1.0893e-06 prot_A0A3F2Y9Z0 [cytoplasm] + pmet_r_2131 [mitochondrion] -> 2-oxoglutarate [mitochondrion] + carbon dioxide [mitochondrion] + NADPH [mitochondrion]
   Genes: A0A3F2Y9Z0_DEKBR

38. isocitrate dehydrogenase (No2) (r_2131No2)
   1.0893e-06 prot_A0A3F2Y1S0 [cytoplasm] + pmet_r_2131 [mitochondrion] -> 2-oxoglutarate [mitochondrion] + carbon dioxide [mitochondrion] + NADPH [mitochondrion]
   Genes: A0A3F2Y1S0_DEKBR

39. N-acteylglutamate synthase (reversible) (No1) (r_0761_REVNo1)
   coenzyme A [mitochondrion] + H+ [mitochondrion] + N-acetyl-L-glutamate [mitochondrion] + 0.00035613 prot_A0A3F2Y298 [cytoplasm] -> acetyl-CoA [mitochondrion] + L-glutamate [mitochondrion]
   Genes: A0A3F2Y298_DEKBR

40. citrate synthase (r_0300), EC 2.3.3.1
   acetyl-CoA + H2O + oxaloacetate -> citrate + coenzyme A + H+  (mitochondrion)
   Genes: A0A3F2Y8C1_DEKBR

41. citrate to cis-aconitate(3-) (arm) (arm_r_0302)
   citrate -> pmet_r_0302  (mitochondrion)
   Genes: A0A3F2Y5B3_DEKBR or A0A3F2XZP1_DEKBR

42. citrate to cis-aconitate(3-) (No1) (r_0302No1)
   5.2411e-05 prot_A0A3F2Y5B3 [cytoplasm] + pmet_r_0302 [mitochondrion] -> cis-aconitate [mitochondrion] + H2O [mitochondrion]
   Genes: A0A3F2Y5B3_DEKBR

43. cis-aconitate(3-) to isocitrate (arm) (arm_r_0280)
   cis-aconitate + H2O -> pmet_r_0280  (mitochondrion)
   Genes: A0A3F2Y5B3_DEKBR or A0A3F2XZP1_DEKBR

44. cis-aconitate(3-) to isocitrate (No1) (r_0280No1)
   pmet_r_0280 [mitochondrion] + 5.3419e-05 prot_A0A3F2Y5B3 [cytoplasm] -> isocitrate [mitochondrion]
   Genes: A0A3F2Y5B3_DEKBR

45. isocitrate dehydrogenase (NAD+) (r_0658), EC 1.1.1.41
   isocitrate + NAD -> 2-oxoglutarate + carbon dioxide + NADH  (mitochondrion)
   Genes: A0A3F2Y601_DEKBR and A0A3F2XX50_DEKBR

46. cis-aconitate(3-) to isocitrate (reversible) (arm) (arm_r_0280_REV)
   isocitrate -> pmet_r_0280_REV  (mitochondrion)
   Genes: A0A3F2Y5B3_DEKBR or A0A3F2XZP1_DEKBR

47. cis-aconitate(3-) to isocitrate (reversible) (No1) (r_0280_REVNo1)
   0.00025253 prot_A0A3F2Y5B3 [cytoplasm] + pmet_r_0280_REV [mitochondrion] -> cis-aconitate [mitochondrion] + H2O [mitochondrion]
   Genes: A0A3F2Y5B3_DEKBR

48. citrate to cis-aconitate(3-) (reversible) (arm) (arm_r_0302_REV)
   cis-aconitate + H2O -> pmet_r_0302_REV  (mitochondrion)
   Genes: A0A3F2Y5B3_DEKBR or A0A3F2XZP1_DEKBR

49. citrate to cis-aconitate(3-) (reversible) (No1) (r_0302_REVNo1)
   5.3419e-05 prot_A0A3F2Y5B3 [cytoplasm] + pmet_r_0302_REV [mitochondrion] -> citrate [mitochondrion]
   Genes: A0A3F2Y5B3_DEKBR

50. citrate to cis-aconitate(3-) (reversible) (No2) (r_0302_REVNo2)
   5.3419e-05 prot_A0A3F2XZP1 [cytoplasm] + pmet_r_0302_REV [mitochondrion] -> citrate [mitochondrion]
   Genes: A0A3F2XZP1_DEKBR

51. cis-aconitate(3-) to isocitrate (reversible) (No2) (r_0280_REVNo2)
   0.00025253 prot_A0A3F2XZP1 [cytoplasm] + pmet_r_0280_REV [mitochondrion] -> cis-aconitate [mitochondrion] + H2O [mitochondrion]
   Genes: A0A3F2XZP1_DEKBR

52. cis-aconitate(3-) to isocitrate (No2) (r_0280No2)
   pmet_r_0280 [mitochondrion] + 5.3419e-05 prot_A0A3F2XZP1 [cytoplasm] -> isocitrate [mitochondrion]
   Genes: A0A3F2XZP1_DEKBR

53. citrate to cis-aconitate(3-) (No2) (r_0302No2)
   5.2411e-05 prot_A0A3F2XZP1 [cytoplasm] + pmet_r_0302 [mitochondrion] -> cis-aconitate [mitochondrion] + H2O [mitochondrion]
   Genes: A0A3F2XZP1_DEKBR

54. 2-aceto-2-hydroxybutanoate synthase (arm) (arm_r_0016)
   2-oxobutanoate + H+ + pyruvate -> pmet_r_0016  (mitochondrion)
   Genes: (A0A3F2XZB1_DEKBR and A0A3F2Y878_DEKBR) or A0A3F2Y878_DEKBR

55. 2-aceto-2-hydroxybutanoate synthase (No1) (r_0016No1)
   pmet_r_0016 [mitochondrion] + 2.2957e-06 prot_A0A3F2XZB1 [cytoplasm] + 2.2957e-06 prot_A0A3F2Y878 [cytoplasm] -> (S)-2-acetyl-2-hydroxybutanoate [mitochondrion] + carbon dioxide [mitochondrion]
   Genes: A0A3F2XZB1_DEKBR and A0A3F2Y878_DEKBR

56. ketol-acid reductoisomerase (2-aceto-2-hydroxybutanoate) (r_0669), EC 1.1.1.86
   (S)-2-acetyl-2-hydroxybutanoate + H+ + NADPH -> (2R,3R)-2,3-dihydroxy-3-methylpentanoate + NADP(+)  (mitochondrion)
   Genes: A0A3F2Y1I7_DEKBR

57. dihydroxy-acid dehydratase (2,3-dihydroxy-3-methylpentanoate) (r_0353), EC 4.2.1.9
   (2R,3R)-2,3-dihydroxy-3-methylpentanoate -> (S)-3-methyl-2-oxopentanoate + H2O  (mitochondrion)
   Genes: Dekkera_bruxellensis@Seq_4064

58. 2-aceto-2-hydroxybutanoate synthase (No2) (r_0016No2)
   pmet_r_0016 [mitochondrion] + 2.2957e-06 prot_A0A3F2Y878 [cytoplasm] -> (S)-2-acetyl-2-hydroxybutanoate [mitochondrion] + carbon dioxide [mitochondrion]
   Genes: A0A3F2Y878_DEKBR

59. acetolactate synthase (arm) (arm_r_0097)
   H+ + 2 pyruvate -> pmet_r_0097  (mitochondrion)
   Genes: (A0A3F2XZB1_DEKBR and A0A3F2Y878_DEKBR) or A0A3F2Y878_DEKBR

60. acetolactate synthase (No1) (r_0097No1)
   4.5914e-06 prot_A0A3F2XZB1 [cytoplasm] + 4.5914e-06 prot_A0A3F2Y878 [cytoplasm] + pmet_r_0097 [mitochondrion] -> 2-acetyllactic acid [mitochondrion] + carbon dioxide [mitochondrion]
   Genes: A0A3F2XZB1_DEKBR and A0A3F2Y878_DEKBR

61. acetohydroxy acid isomeroreductase (r_0096), EC 1.1.1.86
   2-acetyllactic acid + H+ + NADPH -> (R)-2,3-dihydroxy-3-methylbutanoate + NADP(+)  (mitochondrion)
   Genes: A0A3F2Y1I7_DEKBR

62. dihydroxy-acid dehydratase (2,3-dihydroxy-3-methylbutanoate) (r_0352), EC 4.2.1.9
   (R)-2,3-dihydroxy-3-methylbutanoate -> 3-methyl-2-oxobutanoate + H2O  (mitochondrion)
   Genes: Dekkera_bruxellensis@Seq_4064

63. acetolactate synthase (No2) (r_0097No2)
   4.5914e-06 prot_A0A3F2Y878 [cytoplasm] + pmet_r_0097 [mitochondrion] -> 2-acetyllactic acid [mitochondrion] + carbon dioxide [mitochondrion]
   Genes: A0A3F2Y878_DEKBR

64. isocitrate dehydrogenase (NADP+), peroxisomal (arm) (arm_r_0661)
   isocitrate + NADP(+) -> pmet_r_0661  (peroxisome)
   Genes: A0A3F2Y9Z0_DEKBR or A0A3F2Y1S0_DEKBR

65. isocitrate dehydrogenase (NADP+), peroxisomal (No1) (r_0661No1)
   1.0893e-06 prot_A0A3F2Y9Z0 [cytoplasm] + pmet_r_0661 [peroxisome] -> 2-oxoglutarate [peroxisome] + carbon dioxide [peroxisome] + NADPH [peroxisome]
   Genes: A0A3F2Y9Z0_DEKBR

66. aspartate transaminase (No1) (r_0218No1)
   2-oxoglutarate [peroxisome] + L-aspartate [peroxisome] + 5.2411e-07 prot_A0A3F2Y338 [cytoplasm] -> L-glutamate [peroxisome] + oxaloacetate [peroxisome]
   Genes: A0A3F2Y338_DEKBR

67. tyrosine transaminase (No1) (r_1065No1)
   3-(4-hydroxyphenyl)pyruvate [peroxisome] + L-glutamate [peroxisome] + 4.1459e-07 prot_A0A3F2Y338 [cytoplasm] -> 2-oxoglutarate [peroxisome] + L-tyrosine [peroxisome]
   Genes: A0A3F2Y338_DEKBR

68. L-erythro-4-hydroxyglutamate:2-oxoglutarate aminotransferase (No1) (r_0683No1)
   2-oxoglutarate [peroxisome] + erythro-4-hydroxy-L-glutamic acid [peroxisome] + 8.6266e-07 prot_A0A3F2Y338 [cytoplasm] -> 4-hydroxy-2-oxoglutarate [peroxisome] + L-glutamate [peroxisome]
   Genes: A0A3F2Y338_DEKBR

69. aspartate transaminase (reversible) (No1) (r_0218_REVNo1)
   L-glutamate [peroxisome] + oxaloacetate [peroxisome] + 4.1459e-07 prot_A0A3F2Y338 [cytoplasm] -> 2-oxoglutarate [peroxisome] + L-aspartate [peroxisome]
   Genes: A0A3F2Y338_DEKBR

70. citrate synthase, peroxisomal (r_0301), EC 2.3.3.16
   acetyl-CoA + H2O + oxaloacetate -> citrate + coenzyme A + H+  (peroxisome)
   Genes: A0A3F2Y8C1_DEKBR

71. isocitrate dehydrogenase (NADP+), peroxisomal (No2) (r_0661No2)
   1.0893e-06 prot_A0A3F2Y1S0 [cytoplasm] + pmet_r_0661 [peroxisome] -> 2-oxoglutarate [peroxisome] + carbon dioxide [peroxisome] + NADPH [peroxisome]
   Genes: A0A3F2Y1S0_DEKBR

72. 2-aminoadipate transaminase (r_0018), EC 2.6.1.39, 2.6.1.57, 2.6.1.7
   2-oxoadipic acid + L-glutamate -> 2-oxoglutarate + L-2-aminoadipate  (cytoplasm)
   Genes: A0A3F2Y4N4_DEKBR or Dekkera_bruxellensis@Seq_4663 or A0A3F2YAC1_DEKBR

73. phenylalanine transaminase (r_0851), EC 2.6.1.39, 2.6.1.57
   2-oxoglutarate + L-phenylalanine -> keto-phenylpyruvate + L-glutamate  (cytoplasm)
   Genes: Dekkera_bruxellensis@Seq_4663

74. phenylalanine transaminase (reversible) (r_0851_REV), EC 2.6.1.39, 2.6.1.57
   keto-phenylpyruvate + L-glutamate -> 2-oxoglutarate + L-phenylalanine  (cytoplasm)
   Genes: Dekkera_bruxellensis@Seq_4663

75. tryptophan transaminase (r_1056), EC 2.6.1.39, 2.6.1.57
   2-oxoglutarate + L-tryptophan -> indole-3-pyruvate + L-glutamate  (cytoplasm)
   Genes: Dekkera_bruxellensis@Seq_4663

76. tyrosine transaminase (r_1063), EC 2.6.1.39, 2.6.1.57
   3-(4-hydroxyphenyl)pyruvate + L-glutamate -> 2-oxoglutarate + L-tyrosine  (cytoplasm)
   Genes: Dekkera_bruxellensis@Seq_4663

77. 2-aminoadipate transaminase (reversible) (r_0018_REV), EC 2.6.1.39, 2.6.1.57, 2.6.1.7
   2-oxoglutarate + L-2-aminoadipate -> 2-oxoadipic acid + L-glutamate  (cytoplasm)
   Genes: A0A3F2Y4N4_DEKBR or Dekkera_bruxellensis@Seq_4663 or A0A3F2YAC1_DEKBR

78. aspartate transaminase (reversible) (arm) (arm_r_0216_REV)
   L-glutamate + oxaloacetate -> pmet_r_0216_REV  (cytoplasm)
   Genes: A0A3F2Y338_DEKBR or A0A3F2XY64_DEKBR

79. aspartate transaminase (reversible) (No1) (r_0216_REVNo1)
   4.1459e-07 prot_A0A3F2Y338 + pmet_r_0216_REV -> 2-oxoglutarate + L-aspartate  (cytoplasm)
   Genes: A0A3F2Y338_DEKBR

80. tyrosine transaminase (reversible) (r_1063_REV), EC 2.6.1.39, 2.6.1.57
   2-oxoglutarate + L-tyrosine -> 3-(4-hydroxyphenyl)pyruvate + L-glutamate  (cytoplasm)
   Genes: Dekkera_bruxellensis@Seq_4663

81. isoleucine transaminase (reversible) (No1) (r_0663_REVNo1)
   (S)-3-methyl-2-oxopentanoate + L-glutamate + 2.584e-07 prot_A0A3F2Y400 -> 2-oxoglutarate + L-isoleucine  (cytoplasm)
   Genes: A0A3F2Y400_DEKBR

82. aspartate transaminase (arm) (arm_r_0216)
   2-oxoglutarate + L-aspartate -> pmet_r_0216  (cytoplasm)
   Genes: A0A3F2Y338_DEKBR or A0A3F2XY64_DEKBR

83. aspartate transaminase (No1) (r_0216No1)
   pmet_r_0216 + 5.2411e-07 prot_A0A3F2Y338 -> L-glutamate + oxaloacetate  (cytoplasm)
   Genes: A0A3F2Y338_DEKBR

84. leucine transaminase (reversible) (No1) (r_0699_REVNo1)
   4-methyl-2-oxopentanoate + L-glutamate + 2.584e-07 prot_A0A3F2Y400 -> 2-oxoglutarate + L-leucine  (cytoplasm)
   Genes: A0A3F2Y400_DEKBR

85. isoleucine transaminase (No1) (r_0663No1)
   2-oxoglutarate + L-isoleucine + 2.584e-07 prot_A0A3F2Y400 -> (S)-3-methyl-2-oxopentanoate + L-glutamate  (cytoplasm)
   Genes: A0A3F2Y400_DEKBR

86. valine transaminase (reversible) (No1) (r_1087_REVNo1)
   3-methyl-2-oxobutanoate + L-glutamate + 2.584e-07 prot_A0A3F2Y400 -> 2-oxoglutarate + L-valine  (cytoplasm)
   Genes: A0A3F2Y400_DEKBR

87. L-erythro-4-hydroxyglutamate:2-oxoglutarate aminotransferase (No1) (r_0681No1)
   2-oxoglutarate + erythro-4-hydroxy-L-glutamic acid + 8.6266e-07 prot_A0A3F2Y338 -> 4-hydroxy-2-oxoglutarate + L-glutamate  (cytoplasm)
   Genes: A0A3F2Y338_DEKBR

88. leucine transaminase (No1) (r_0699No1)
   2-oxoglutarate + L-leucine + 3.0933e-07 prot_A0A3F2Y400 -> 4-methyl-2-oxopentanoate + L-glutamate  (cytoplasm)
   Genes: A0A3F2Y400_DEKBR

89. valine transaminase (No1) (r_1087No1)
   2-oxoglutarate + L-valine + 2.2474e-07 prot_A0A3F2Y400 -> 3-methyl-2-oxobutanoate + L-glutamate  (cytoplasm)
   Genes: A0A3F2Y400_DEKBR

90. 2-isopropylmalate synthase (r_0024), EC 2.3.3.13
   3-methyl-2-oxobutanoate + acetyl-CoA + H2O -> 2-isopropylmalate + coenzyme A + H+  (cytoplasm)
   Genes: A0A3F2Y4B0_DEKBR or A0A3F2Y743_DEKBR

91. 2-isopropylmalate hydratase (reversible) (No1) (r_0023_REVNo1)
   2-isopropylmalate + 3.4875e-09 prot_A0A3F2Y248 -> 2-isopropylmaleic acid + H2O  (cytoplasm)
   Genes: A0A3F2Y248_DEKBR

92. 2-isopropylmalate hydratase (No1) (r_0023No1)
   2-isopropylmaleic acid + H2O + 3.4875e-09 prot_A0A3F2Y248 -> 2-isopropylmalate  (cytoplasm)
   Genes: A0A3F2Y248_DEKBR

93. 3-isopropylmalate dehydratase (reversible) (No1) (r_0060_REVNo1)
   2-isopropylmaleic acid + H2O + 3.4875e-09 prot_A0A3F2Y248 -> (2R,3S)-3-isopropylmalate  (cytoplasm)
   Genes: A0A3F2Y248_DEKBR

94. 3-isopropylmalate dehydratase (No1) (r_0060No1)
   (2R,3S)-3-isopropylmalate + 3.4875e-09 prot_A0A3F2Y248 -> 2-isopropylmaleic acid + H2O  (cytoplasm)
   Genes: A0A3F2Y248_DEKBR

95. 3-isopropylmalate dehydrogenase (No1) (r_0061No1)
   (2R,3S)-3-isopropylmalate + NAD + 6.9444e-06 prot_A0A3F2XX05 -> (2S)-2-isopropyl-3-oxosuccinate + H+ + NADH  (cytoplasm)
   Genes: A0A3F2XX05_DEKBR

96. 2-oxo-4-methyl-3-carboxypentanoate decarboxylation (No1) (r_0029No1)
   (2S)-2-isopropyl-3-oxosuccinate + H+ + 2.2474e-07 prot_A0A3F2Y400 -> 4-methyl-2-oxopentanoate + carbon dioxide  (cytoplasm)
   Genes: A0A3F2Y400_DEKBR

97. aspartate transaminase (No2) (r_0216No2)
   pmet_r_0216 + 5.2411e-07 prot_A0A3F2XY64 -> L-glutamate + oxaloacetate  (cytoplasm)
   Genes: A0A3F2XY64_DEKBR

98. aspartate kinase (r_0215), EC 2.7.2.4
   ATP + L-aspartate -> 4-phospho-L-aspartate + ADP  (cytoplasm)
   Genes: A0A3F2YA09_DEKBR

99. aspartate-semialdehyde dehydrogenase (r_0219), EC 1.2.1.11
   4-phospho-L-aspartate + H+ + NADPH -> L-aspartate 4-semialdehyde + NADP(+) + phosphate  (cytoplasm)
   Genes: A0A3F2Y4C8_DEKBR

100. isocitrate dehydrogenase (NADP) (arm) (arm_r_0659)
   isocitrate + NADP(+) -> pmet_r_0659  (cytoplasm)
   Genes: A0A3F2Y9Z0_DEKBR or A0A3F2Y1S0_DEKBR

101. isocitrate dehydrogenase (NADP) (No1) (r_0659No1)
   pmet_r_0659 + 1.0893e-06 prot_A0A3F2Y9Z0 -> 2-oxoglutarate + carbon dioxide + NADPH  (cytoplasm)
   Genes: A0A3F2Y9Z0_DEKBR

102. isocitrate dehydrogenase (NADP) (No2) (r_0659No2)
   pmet_r_0659 + 1.0893e-06 prot_A0A3F2Y1S0 -> 2-oxoglutarate + carbon dioxide + NADPH  (cytoplasm)
   Genes: A0A3F2Y1S0_DEKBR

103. aspartate transaminase (reversible) (No2) (r_0216_REVNo2)
   4.1459e-07 prot_A0A3F2XY64 + pmet_r_0216_REV -> 2-oxoglutarate + L-aspartate  (cytoplasm)
   Genes: A0A3F2XY64_DEKBR

104. citrate to cis-aconitate(3-), cytoplasmic (arm) (arm_r_0303)
   citrate -> pmet_r_0303  (cytoplasm)
   Genes: A0A3F2Y5B3_DEKBR or A0A3F2XZP1_DEKBR

105. citrate to cis-aconitate(3-), cytoplasmic (No1) (r_0303No1)
   5.2411e-05 prot_A0A3F2Y5B3 + pmet_r_0303 -> cis-aconitate + H2O  (cytoplasm)
   Genes: A0A3F2Y5B3_DEKBR

106. cis-aconitate(3-) to isocitrate (arm) (arm_r_2305)
   cis-aconitate + H2O -> pmet_r_2305  (cytoplasm)
   Genes: A0A3F2Y5B3_DEKBR or A0A3F2XZP1_DEKBR

107. cis-aconitate(3-) to isocitrate (No1) (r_2305No1)
   5.3419e-05 prot_A0A3F2Y5B3 + pmet_r_2305 -> isocitrate  (cytoplasm)
   Genes: A0A3F2Y5B3_DEKBR

108. cis-aconitate(3-) to isocitrate (reversible) (arm) (arm_r_2305_REV)
   isocitrate -> pmet_r_2305_REV  (cytoplasm)
   Genes: A0A3F2Y5B3_DEKBR or A0A3F2XZP1_DEKBR

109. cis-aconitate(3-) to isocitrate (reversible) (No1) (r_2305_REVNo1)
   0.00025253 prot_A0A3F2Y5B3 + pmet_r_2305_REV -> cis-aconitate + H2O  (cytoplasm)
   Genes: A0A3F2Y5B3_DEKBR

110. citrate to cis-aconitate(3-), cytoplasmic (reversible) (arm) (arm_r_0303_REV)
   cis-aconitate + H2O -> pmet_r_0303_REV  (cytoplasm)
   Genes: A0A3F2Y5B3_DEKBR or A0A3F2XZP1_DEKBR

111. citrate to cis-aconitate(3-), cytoplasmic (reversible) (No1) (r_0303_REVNo1)
   5.3419e-05 prot_A0A3F2Y5B3 + pmet_r_0303_REV -> citrate  (cytoplasm)
   Genes: A0A3F2Y5B3_DEKBR

112. citrate to cis-aconitate(3-), cytoplasmic (reversible) (No2) (r_0303_REVNo2)
   5.3419e-05 prot_A0A3F2XZP1 + pmet_r_0303_REV -> citrate  (cytoplasm)
   Genes: A0A3F2XZP1_DEKBR

113. cis-aconitate(3-) to isocitrate (reversible) (No2) (r_2305_REVNo2)
   0.00025253 prot_A0A3F2XZP1 + pmet_r_2305_REV -> cis-aconitate + H2O  (cytoplasm)
   Genes: A0A3F2XZP1_DEKBR

114. cis-aconitate(3-) to isocitrate (No2) (r_2305No2)
   5.3419e-05 prot_A0A3F2XZP1 + pmet_r_2305 -> isocitrate  (cytoplasm)
   Genes: A0A3F2XZP1_DEKBR

115. citrate to cis-aconitate(3-), cytoplasmic (No2) (r_0303No2)
   5.2411e-05 prot_A0A3F2XZP1 + pmet_r_0303 -> cis-aconitate + H2O  (cytoplasm)
   Genes: A0A3F2XZP1_DEKBR